Caprolactam degradation - Tsukamurella tyrosinosolvens
KEGG pathway tsm00930
Organism: Tsukamurella tyrosinosolvens (Prokaryotes > Bacteria > Actinomycetota > Tsukamurella)
Derived from the reference map by orthology, which does not show that the pathway is active here.
Class: Metabolism > Xenobiotics biodegradation and metabolism

Reactions
- 5-Carboxy-2-pentenoyl-CoA => (3S)-3-Hydroxyadipyl-CoA. 5-Carboxy-2-pentenoyl-CoA + H2O <=> (3S)-3-Hydroxyadipyl-CoA (R06942, EC 4.2.1.17). Catalysed by enoyl-CoA hydratase: ASU32_16600; 3-hydroxyacyl-CoA dehydrogenase / enoyl-CoA hydratase / 3-hydroxybutyryl-CoA epimerase: ASU32_01915, ASU32_23720.
- (3S)-3-Hydroxyadipyl-CoA => 3-Oxoadipyl-CoA. (3S)-3-Hydroxyadipyl-CoA + NAD+ <=> 3-Oxoadipyl-CoA + NADH + H+ (R06941, EC 1.1.1.35). Catalysed by 3-hydroxyacyl-CoA dehydrogenase / enoyl-CoA hydratase / 3-hydroxybutyryl-CoA epimerase: ASU32_01915, ASU32_23720.
- Cyclohexane => Cyclohexanol. Cyclohexane + Oxygen + NADH + H+ <=> Cyclohexanol + NAD+ + H2O (R06945, EC 1.14.15.3). Catalysed by alkane 1-monooxygenase: ASU32_15355.

Compounds on the reference map, across all species
Cyclohexanone; Cyclohexylamine; Cyclohexanol; 2-Hydroxycyclohexan-1-one; N-(6-Aminohexanoyl)-6-aminohexanoate; epsilon-Caprolactone; 3-Oxoadipyl-CoA; 6-Aminohexanoate; Cyclohexylsulfamate; 6-Hydroxyhexan-6-olide; trans-1,2-Cyclohexanediol; 1,8-Diazacyclotetradecane-2,9-dione; Adipate semialdehyde; 6-Hydroxyhexanoic acid; Adipate; Cyclohexane-1,2-dione; epsilon-Caprolactam; Cyclohexane; N-Cyclohexylformamide; Cyclohexyl isocyanide; cis-1,2-Cyclohexanediol; Adipyl-CoA; 5-Carboxy-2-pentenoyl-CoA; (3S)-3-Hydroxyadipyl-CoA; [N-(6-Aminohexanoyl)]n; 6-Aminohexanoate cyclic oligomer

Related pathways
- Benzoate degradation
